# Vesicle trafficking > exocytic trafficking > exocytosis regulation > regulatory protein (NERD1)

Organism: Oryza sativa Japonica Group
Source: MapMan bin assignment (MapMan store resource 541)

Genes assigned to this bin (1):
- LOC4327975 (uncharacterized LOC4327975)

Identifier: 22.4.2.3
Parent bin: Vesicle trafficking > exocytic trafficking > exocytosis regulation
